Nitrate reduction (assimilation) in Aureibacillus halotolerans

Class: Nitrogen metabolism. Proteins placed by automatic annotation (unreviewed entries).

Other members. Genes: EV213_10125 (A0A4V3D650)
